Organism: Homo sapiens
Evidence: text mining, prediction, high-throughput screens or automatic expansion of pathway diagrams; not curated as such by hand

Text-mined or predicted regulation:
1. TAL1 (T-cell acute lymphocytic leukemia protein 1) regulates transcription of [this gene product] [PAZAR, DoRothEA confidence D; PMID 21795385]
2. Transcription factors without a cited paper, each regulates transcription of [this gene product]: EGR1, FOS, GATA2, ZNF263 [PAZAR, DoRothEA confidence D]; KLF1, LYL1, NEUROD1, SMAD1, SMAD5, STAT2, ZNF589 [ReMap, DoRothEA confidence D]

Target: FHL3
Identifier: Q13643
Protein name: Four and a half LIM domains protein 3